A KEGG organism pathway
Organism: Pantoea agglomerans C410P1 (Prokaryotes > Bacteria > Enterobacteria > Pantoea)
The steps and any description are KEGG's general ones. This genome's genes are matched to them by orthology.

## Reaction sequence 1
Step 1: L-Arginine => N2-Succinyl-L-arginine. Succinyl-CoA + L-Arginine <=> CoA + N2-Succinyl-L-arginine (R00832, EC 2.3.1.109). Catalysed by arginine N-succinyltransferase: BEE12_15240.
Step 2: N2-Succinyl-L-arginine => N2-Succinyl-L-ornithine. N2-Succinyl-L-arginine + 2 H2O <=> N2-Succinyl-L-ornithine + CO2 + 2 Ammonia (R04189, EC 3.5.3.23). Catalysed by succinylarginine dihydrolase: BEE12_15250.
Step 3: N2-Succinyl-L-ornithine => N-Succinyl-L-glutamate 5-semialdehyde. N2-Succinyl-L-ornithine + 2-Oxoglutarate <=> N-Succinyl-L-glutamate 5-semialdehyde + L-Glutamate (R04217, EC 2.6.1.81). Catalysed by succinylornithine aminotransferase: BEE12_15235.
Step 4: N-Succinyl-L-glutamate 5-semialdehyde => N-Succinyl-L-glutamate. N-Succinyl-L-glutamate 5-semialdehyde + NAD+ + H2O <=> N-Succinyl-L-glutamate + NADH + H+ (R05049, EC 1.2.1.71). Catalysed by succinylglutamic semialdehyde dehydrogenase: BEE12_15245.
Step 5: N-Succinyl-L-glutamate => L-Glutamate. N-Succinyl-L-glutamate + H2O <=> L-Glutamate + Succinate (R00411, EC 3.5.1.96). Catalysed by succinylglutamate desuccinylase: BEE12_15255.

## Reaction sequence 2
Step 1: L-Arginine => Agmatine. L-Arginine <=> Agmatine + CO2 (R00566, EC 4.1.1.19). Catalysed by arginine decarboxylase: BEE12_03330.
Step 2: Agmatine => Putrescine. Agmatine + H2O <=> Putrescine + Urea (R01157, EC 3.5.3.11). Catalysed by agmatinase: BEE12_03325.
Step 3: New starting compound: S-Adenosyl-L-methionine => S-Adenosylmethioninamine. S-Adenosyl-L-methionine + H+ <=> S-Adenosylmethioninamine + CO2 (R00178, EC 4.1.1.50). Catalysed by S-adenosylmethionine decarboxylase: BEE12_10505.
Step 4: S-Adenosylmethioninamine + Putrescine => Spermidine. S-Adenosylmethioninamine + Putrescine <=> 5'-Methylthioadenosine + Spermidine (R01920, EC 2.5.1.16). Catalysed by spermidine synthase: BEE12_10510.

## Reaction sequence 3
Step 1: L-Glutamate => L-Glutamyl 5-phosphate. ATP + L-Glutamate <=> ADP + L-Glutamyl 5-phosphate (R00239, EC 2.7.2.11). Catalysed by glutamate 5-kinase: BEE12_11110.
Step 2: L-Glutamyl 5-phosphate => L-Glutamate 5-semialdehyde. L-Glutamate 5-semialdehyde + Orthophosphate + NADP+ <=> L-Glutamyl 5-phosphate + NADPH + H+ (R03313, EC 1.2.1.41). Catalysed by glutamate-5-semialdehyde dehydrogenase: BEE12_11115.
Step 3: L-Glutamate 5-semialdehyde <=> (S)-1-Pyrroline-5-carboxylate. L-Glutamate 5-semialdehyde <=> (S)-1-Pyrroline-5-carboxylate + H2O (R03314). Non-enzymatic.
Step 4: (S)-1-Pyrroline-5-carboxylate <=> L-Proline. L-Proline + NADP+ <=> (S)-1-Pyrroline-5-carboxylate + NADPH + H+ (R01251, EC 1.5.1.2). Catalysed by pyrroline-5-carboxylate reductase: BEE12_11270, BEE12_19890.

## Reaction sequence 4 (genes listed for only part of it)
Step 1: Putrescine => gamma-L-Glutamylputrescine. ATP + L-Glutamate + Putrescine <=> ADP + Orthophosphate + gamma-L-Glutamylputrescine (R07414, EC 6.3.1.11). Catalysed by gamma-glutamylputrescine synthase: BEE12_00315.
Step 2: gamma-L-Glutamylputrescine => gamma-Glutamyl-gamma-aminobutyraldehyde. gamma-L-Glutamylputrescine + H2O + Oxygen <=> gamma-Glutamyl-gamma-aminobutyraldehyde + Ammonia + Hydrogen peroxide (R07415, EC 1.4.3.-). Catalysed by gamma-glutamylputrescine oxidase: BEE12_00330.
Step 3: gamma-Glutamyl-gamma-aminobutyraldehyde => 4-(L-gamma-Glutamylamino)butanoate. Reaction R07417 or R07418. No gene is listed for this step.
Step 4: 4-(L-gamma-Glutamylamino)butanoate => 4-Aminobutanoate. 4-(L-gamma-Glutamylamino)butanoate + H2O <=> 4-Aminobutanoate + L-Glutamate (R07419, EC 3.5.1.94). Catalysed by gamma-glutamyl-gamma-aminobutyrate hydrolase: BEE12_00320.

## Further reactions
* N4-Acetylaminobutanal => 4-Acetamidobutanoate. N4-Acetylaminobutanal + NAD+ + H2O <=> 4-Acetamidobutanoate + NADH + H+ (R05050, EC 1.2.1.3). Catalysed by aldehyde dehydrogenase (NAD+): BEE12_00085.
* (S)-1-Pyrroline-5-carboxylate <=> L-Proline. L-Proline + NAD+ <=> (S)-1-Pyrroline-5-carboxylate + NADH + H+ (R01248, EC 1.5.1.2). Catalysed by pyrroline-5-carboxylate reductase: BEE12_11270, BEE12_19890.
* 4-Aminobutyraldehyde => 4-Aminobutanoate. 4-Aminobutyraldehyde + NADP+ + H2O <=> 4-Aminobutanoate + NADPH + H+ (R01986, EC 1.2.1.3). Catalysed by aldehyde dehydrogenase (NAD+): BEE12_00085.
* 4-Aminobutyraldehyde => 4-Aminobutanoate. 4-Aminobutyraldehyde + NAD+ + H2O <=> 4-Aminobutanoate + NADH + H+ (R02549, EC 1.2.1.3). Catalysed by aldehyde dehydrogenase (NAD+): BEE12_00085.
* Putrescine => N-Acetylputrescine. Acetyl-CoA + Putrescine <=> CoA + N-Acetylputrescine (R01154, EC 2.3.1.57). Catalysed by diamine N-acetyltransferase: BEE12_02415.
* Creatinine => N-Methylhydantoin. Creatinine + H2O <=> N-Methylhydantoin + Ammonia (R02922, EC 3.5.4.21). Catalysed by cytosine/creatinine deaminase: BEE12_05110.
* N-Methylhydantoin <=> N-Carbamoylsarcosine. ATP + N-Methylhydantoin + 2 H2O <=> ADP + Orthophosphate + N-Carbamoylsarcosine (R03187, EC 3.5.2.14). Catalysed by N-methylhydantoinase A: BEE12_00015; N-methylhydantoinase B: BEE12_00010.
* L-1-Pyrroline-3-hydroxy-5-carboxylate => Hydroxyproline. Hydroxyproline + NAD+ <=> L-1-Pyrroline-3-hydroxy-5-carboxylate + NADH + H+ (R03291, EC 1.5.1.2). Catalysed by pyrroline-5-carboxylate reductase: BEE12_11270, BEE12_19890.
* L-1-Pyrroline-3-hydroxy-5-carboxylate => Hydroxyproline. Hydroxyproline + NADP+ <=> L-1-Pyrroline-3-hydroxy-5-carboxylate + NADPH + H+ (R03293, EC 1.5.1.2). Catalysed by pyrroline-5-carboxylate reductase: BEE12_11270, BEE12_19890.
* L-erythro-4-Hydroxyglutamate => (4R)-4-Hydroxy-2-oxoglutarate. L-erythro-4-Hydroxyglutamate + 2-Oxoglutarate <=> (4R)-4-Hydroxy-2-oxoglutarate + L-Glutamate (R05052, EC 2.6.1.1). Catalysed by aspartate aminotransferase: BEE12_13545.

This pathway is Arginine and proline metabolism - Pantoea agglomerans C410P1.
KEGG pathway pagc00330
Class: Metabolism > Amino acid metabolism

## Modules complete in this genome
* Polyamine biosynthesis, arginine => agmatine => putrescine => spermidine (M00133)
* Proline biosynthesis, glutamate => proline (M00015)
* Arginine succinyltransferase pathway, arginine => glutamate (M00879)
